Homologous recombination - Vagococcus xieshaowenii
KEGG pathway vac03440
Organism: Vagococcus xieshaowenii (Prokaryotes > Bacteria > Bacilli > Vagococcus)
Derived from the reference map by orthology, which does not show that the pathway is active here.
Only part of this genome's gene assignments is listed here.
Class: Genetic Information Processing > Replication and repair

## Genes
  pnp (E4Z98_07625): polyribonucleotide nucleotidyltransferase [K00962; EC 2.7.7.8]
  polA (E4Z98_03300): DNA polymerase I [K02335; EC 2.7.7.7]
  dnaE (E4Z98_03775): DNA polymerase III subunit alpha [K02337; EC 2.7.7.7]
  dnaN (E4Z98_00095): DNA polymerase III subunit beta [K02338; EC 2.7.7.7]
  holA (E4Z98_08330): DNA polymerase III subunit delta [K02340; EC 2.7.7.7]
  holB (E4Z98_07105): DNA polymerase III subunit delta' [K02341; EC 2.7.7.7]
  dnaX (E4Z98_07130): DNA polymerase III subunit gamma/tau [K02343; EC 2.7.7.7]
  ruvA (E4Z98_00940): holliday junction DNA helicase RuvA [K03550]
  ruvB (E4Z98_00945): holliday junction DNA helicase RuvB [K03551; EC 5.6.2.4]
  recA (E4Z98_08270): recombination protein RecA [K03553]
  recX (E4Z98_07900): regulatory protein [K03565]
  recO (E4Z98_05665): DNA repair protein RecO (recombination protein O) [K03584]
  recF (E4Z98_00085): DNA replication and repair protein RecF [K03629]
  recN (E4Z98_02790): DNA repair protein RecN (Recombination protein N) [K03631]
  recG (E4Z98_06190): ATP-dependent DNA helicase RecG [K03655; EC 5.6.2.4]
  recU (E4Z98_04305): recombination protein U [K03700]
  priA (E4Z98_06250): primosomal protein N' (replication factor Y) (superfamily II helicase) [K04066; EC 5.6.2.4]
  recR (E4Z98_07120): recombination protein RecR [K06187]
  recJ (E4Z98_04855): single-stranded-DNA-specific exonuclease [K07462; EC 3.1.-.-]
  dnaI (E4Z98_03325): primosomal protein DnaI [K11144]
  addA (E4Z98_04075): ATP-dependent helicase/nuclease subunit A [K16898; EC 5.6.2.4, 3.1.-.-]
